EMBL GEMs Propionicicella superfundia DSM 22317, a genome-scale metabolic model of Propionicicella superfundia DSM 22317: subsystems with one or two reactions
The model file names no subsystems; reactions are grouped by the subsystem or pathway that their identifiers have in BiGG, VMH, KEGG or MetaCyc, so a group may be only a fragment of its pathway.

1. 3 Hydroxyacyl ACPCoA Transacylase
   (R)-3-Hydroxydecanoyl-[acyl-carrier protein] + CoA <-> Acyl carrier protein + (R)-Hydroxydecanoyl-CoA  (cytosol)
2. 3R  3 Hydroxyacyl CoANADP oxidoreductase, EC 1.1.1.36
   3-Oxodecanoyl-CoA + H+ + NADPH <-> NADP+ + (R)-Hydroxydecanoyl-CoA  (cytosol)
   Genes: WP_028709676.1
Subsystem: PHAs Metabolism

1. 5 carboxymethyl 2 hydroxymuconate delta isomerase, EC 5.3.3.10
   5-Carboxymethyl-2-hydroxymuconate -> 5-Carboxy-2-oxohept-3-enedioate  (cytosol)
2. 2-hydroxyhepta-2,4-diene-1,7-dioate isomerase
   2-Hydroxyhepta-2-4-dienedioate <-> 2-Oxohept-3-ene-1,7-dioate  (cytosol)
   Genes: WP_028708295.1
Subsystem: Tyrosine metabolism

1. Phosphoacetylglucosamine mutase, EC 5.4.2.3
   N-Acetyl-D-glucosamine 6-phosphate <-> N-Acetyl-D-glucosamine 1-phosphate  (cytosol)
   Genes: WP_028707917.1
Subsystem: Aminosugars metabolism

1. Acetyl-CoA synthase (propionate), EC 6.2.1.17
   ATP + CoA + Propionate (n-C3:0) -> AMP + Propanoyl-CoA + Diphosphate  (cytosol)
   Genes: WP_028709056.1 or WP_028709553.1
2. (S)-Methylmalonate semialdehyde:NAD+ oxidoreductase (CoA-propanoylating), EC 1.2.1.27
   CoA + NAD+ + (S)-Methylmalonate semialdehyde -> CO2 + NADH + Propanoyl-CoA  (cytosol)
   Genes: WP_028708061.1
Subsystem: Propanoate metabolism

1. Acylphosphatase (2), EC 3.6.1.7
   Acetyl phosphate + H2O -> Acetate + H+ + Phosphate  (cytosol)
   Genes: WP_028709336.1
Subsystem: Pyruvate Met

1. Adenylate kinase (d form)
   DAMP + DATP <-> 2 DADP  (cytosol)
   Genes: WP_028707890.1
Subsystem: Nucleotides

1. Acetamide transport, extracellular
   Acetamide [extracellular space] <-> Acetamide [cytosol]
Subsystem: Transport of unknown mechanism

1. Phosphoribosylaminoimidazole carboxylase, EC 4.1.1.21
   5-amino-1-(5-phospho-D-ribosyl)imidazole + CO2 <-> 5-amino-1-(5-phospho-D-ribosyl)imidazole-4-carboxylate + H+  (cytosol)
   Genes: (WP_028707357.1 and WP_028707358.1) or (WP_028707357.1 and WP_028707372.1)
Subsystem: IMP Biosynthesis

1. L-alanine dehydrogenase, EC 1.4.1.1
   L-Alanine + H2O + NAD+ -> H+ + NADH + Ammonium + Pyruvate  (cytosol)
   Genes: WP_028709332.1
2. Ornithine transacetylase, EC 2.3.1.35
   N2-Acetyl-L-ornithine + L-Glutamate <-> N-Acetyl-L-glutamate + Ornithine  (cytosol)
   Genes: WP_028709374.1 or WP_051208262.1
Subsystem: Amino Acid Metabolism

1. Alcohol dehydrogenase  glycerol  NADP, EC 1.1.1.72
   D-Glyceraldehyde + H+ + NADPH -> Glycerol + NADP+  (cytosol)
   Genes: WP_028708480.1 or WP_051209254.1
2. Dihydroxyacetone kinase, EC 2.7.1.29
   ATP + Dihydroxyacetone -> ADP + Dihydroxyacetone phosphate + H+  (cytosol)
   Genes: WP_028707620.1 or WP_028708906.1
Subsystem: Glycerolipid metabolism

1. Alcohol dehydrogenase Propanal, EC 1.1.1.202
   H+ + NADH + Propanal <-> NAD+ + 1-Propanol  (cytosol)
   Genes: WP_028709428.1
2. Methylmalonate-semialdehyde dehydrogenase (propanol), EC 1.2.1.87
   CoA + NAD+ + Propanal <-> H+ + NADH + Propanoyl-CoA  (cytosol)
Subsystem: 1 2 Propanediol Catabolism

1. Amidase, EC 3.5.1.4
   H2O + Acetamide -> Acetate + Ammonium  (cytosol)
   Genes: WP_084635311.1
Subsystem: Other Amino Acid Metabolism

1. S-adenosylmethione:2-demthylmenaquinone methyltransferase (menaquinone 8)
   2-Demethylmenaquinone 8 + S-Adenosyl-L-methionine + H+ -> S-Adenosyl-L-homocysteine + Menaquinol 8  (cytosol)
   Genes: WP_084635268.1
Subsystem: Ubiquinone Biosynthesis

1. Amylose hydrolysis by alpha-1,4-amylase
   199 H2O + Amylose (n=300 repeat units, alpha-1,4-glc) -> 100 D-Glucose + 100 Maltose  (extracellular space)
   Genes: WP_084634952.1
Subsystem: Starch metabolism

1. Betaine-aldehyde dehydrogenase, EC 1.2.1.8
   Betaine aldehyde + H2O + NAD+ -> Glycine betaine + 2 H+ + NADH  (cytosol)
   Genes: WP_051209387.1
2. Glycine-cleavage complex, EC 1.4.4.2
   Glycine + H+ + Lipoylprotein -> CO2 + S Aminomethyldihydrolipoylprotein  (cytosol)
   Genes: WP_084634854.1
Subsystem: Glycine, serine and threonine metabolism

1. Betaine-aldehyde dehydrogenase, EC 1.2.1.8
   Betaine aldehyde + H2O + NADP+ -> Glycine betaine + 2 H+ + NADPH  (cytosol)
   Genes: WP_051209387.1
Subsystem: Alternate Carbon and Nitrogen source, Amines and Polyamines Metabolism

1. R R  butanediol dehydrogenase, EC 1.1.1.4
   NAD+ + R R 2 3 Butanediol <-> H+ + NADH + R Acetoin  (cytosol)
   Genes: WP_084635328.1
2. HCO3 equilibration reaction, EC 4.2.1.1
   CO2 + H2O <-> H+ + Bicarbonate  (cytosol)
   Genes: WP_028707423.1 (can also be spontaneous)
Subsystem: Butanoate metabolism

1. Celluase
   2 H2O + Cellulose (n=6 repeating units) -> 3 Cellobiose  (cytosol)
Subsystem: Cellulose Metabolism

1. Choline dehydrogenase  FAD dependent, EC 1.1.99.1
   Choline + FAD -> Betaine aldehyde + FADH2  (cytosol)
   Genes: WP_028709428.1
Subsystem: Other function

1. DCMP deaminase, EC 3.5.4.12
   DCMP + H+ + H2O <-> DUMP + Ammonium  (cytosol)
   Genes: WP_028709091.1
2. DCTP deaminase, EC 3.5.4.13
   CTP + H+ + H2O -> Ammonium + UTP  (cytosol)
   Genes: WP_028709525.1
Subsystem: Pyrimidine metabolism

1. DHORD3, EC 1.3.3.1
   (S)-Dihydroorotate + Menaquinone 6 <-> Orotate + Menaquinol 6  (cytosol)
   Genes: WP_051208579.1
Subsystem: UTP/CTP de novo Synthesis

1. 3-hydroxyacyl-CoA dehydratase (3-hydroxyisobutyryl-CoA) (mitochondria), EC 4.2.1.17
   H2O + 2-Methylprop-2-enoyl-CoA -> (S)-3-Hydroxyisobutyryl-CoA  (cytosol)
Subsystem: Valine, leucine and isoleucine degradation

1. Fatty acid biosynthesis (n-C12:0)
   Decanoyl-ACP (n-C10:0ACP) + 3 H+ + Malonyl-[acyl-carrier protein] + 2 NADPH -> Acyl carrier protein + CO2 + Dodecanoyl-ACP (n-C12:0ACP) + H2O + 2 NADP+  (cytosol)
2. Fatty acid biosynthesis (n-C18:0)
   3 H+ + Malonyl-[acyl-carrier protein] + 2 NADPH + Palmitoyl-ACP (n-C16:0ACP) -> Acyl carrier protein + CO2 + H2O + 2 NADP+ + Octadecanoyl-ACP (n-C18:0ACP)  (cytosol)
Subsystem: Fatty acid synthesis

1. D Fructose 1 phosphate D glyceraldehyde 3 phosphate lyase, EC 4.1.2.13
   D-Fructose 1-phosphate <-> Dihydroxyacetone phosphate + D-Glyceraldehyde  (cytosol)
   Genes: WP_036922565.1
2. D sorbitol dehydrogenase  D fructose producing, EC 1.1.1.15
   NAD+ + D-Sorbitol -> D-Fructose + H+ + NADH  (cytosol)
   Genes: WP_028709243.1 or WP_084635194.1 or WP_084635328.1
Subsystem: Fructose and mannose metabolism

1. FRDO, EC 1.18.1.2
   NADP+ + Reduced ferredoxin <-> H+ + NADPH + Oxidized ferredoxin  (cytosol)
   Genes: WP_028709125.1 and WP_084635269.1
Subsystem: Respiratory chain

1. GADktpp, EC 1.1.99.3
   FAD [cytosol] + D-Gluconate [periplasm] <-> FADH2 [cytosol] + 2-Dehydro-D-gluconate [periplasm]
Subsystem: Glycolysis

1. Glycine cleavage complex, EC 2.1.2.10
   5,6,7,8-Tetrahydrofolate + S Aminomethyldihydrolipoylprotein -> 5,10-Methylenetetrahydrofolate + Ammonium + Dihydrolipolprotein  (cytosol)
   Genes: WP_036921535.1
Subsystem: One carbon pool by folate

1. Glucan hydrolysis by beta-1,4- and beta-1,3 glucosidase
   3 H2O + Beta-1,3/1,4-glucan (Barley, n=4, Glc beta1->3,4 Glc) -> 4 D-Glucose  (cytosol)
   Genes: WP_028708783.1 or WP_028709456.1
2. Glucan hydrolysis by beta-1,4- and beta-1,3 glucosidase
   5 H2O + Beta-1,3/1,4-glucan (Barley, n=6, Glc beta1->3,4 Glc) -> 6 D-Glucose  (cytosol)
   Genes: WP_028708783.1 or WP_028709456.1
Subsystem: Glucan Metabolism

1. Glycolate oxidase, EC 1.1.3.15
   Glycolate + O2 -> Glyoxylate + Hydrogen peroxide  (cytosol)
   Genes: WP_028708749.1 or WP_028709548.1
2. Glyoxylate oxidase
   Glyoxylate + H2O + NAD+ -> 2 H+ + NADH + Oxalate  (cytosol)
Subsystem: Glyoxylate and dicarboxylate metabolism

1. GLYCL 2, EC 2.1.2.10
   CO2 + 5,10-Methylenetetrahydrofolate + NADH + Ammonium -> Glycine + NAD+ + 5,6,7,8-Tetrahydrofolate  (cytosol)
   Genes: WP_036921535.1
Subsystem: Nitrogen metabolism

1. Glycogen hydrolysis by samylases
   1124 H2O + Glycogen (n=1500 repeat units) (glc alpha 1,4/6 glc) -> 750 D-Glucose + 375 Maltose  (extracellular space)
   Genes: WP_084634952.1
Subsystem: Glycogen Metabolism

1. Glyoxalase I; Ni-dependent, EC 4.4.1.5
   (R)-S-Lactoylglutathione <-> Reduced glutathione + Methylglyoxal  (cytosol)
Subsystem: Calvin cycle/Pentose phosphate pathway

1. Potassium transport out via proton antiport
   Potassium [cytosol] + H+ [extracellular space] -> H+ [cytosol] + Potassium [extracellular space]
   Genes: WP_028709509.1 or WP_028709510.1 or WP_028709511.1
Subsystem: Channel-type facilitator

1. Laminaribiase
   H2O + Laminaribiose -> 2 D-Glucose  (cytosol)
   Genes: WP_028708783.1 or WP_028709456.1
Subsystem: Laminarine Metabolism

1. 2C-methyl-D-erythritol 2,4 cyclodiphosphate dehydratase
   2-C-methyl-D-erythritol 2,4-cyclodiphosphate + H+ + Ferredoxin (reduced form 4:2) -> 1-hydroxy-2-methyl-2-(E)-butenyl 4-diphosphate + H2O + Ferredoxin (oxidized form 4:2)  (cytosol)
   Genes: WP_028709468.1
2. Phosphopantothenate-cysteine ligase, EC 6.3.2.5
   D-4'-Phosphopantothenate + CTP + L-Cysteine -> N-((R)-4-Phosphopantothenoyl)-L-cysteine + CDP + H+ + Phosphate  (cytosol)
   Genes: WP_028708525.1
Subsystem: Vitamins and Cofactor Biosynthesis

1. Myo Inositol 1 phosphate synthase, EC 5.5.1.4
   D-Glucose 6-phosphate -> 1D-myo-Inositol 1-phosphate  (cytosol)
Subsystem: Inositol phosphate metabolism

1. Methylmalonate-semialdehyde dehydrogenase (malonic semialdehyde), EC 1.2.1.27
   CoA + Malonate semialdehyde + NAD+ -> Acetyl-CoA + CO2 + NADH  (cytosol)
   Genes: WP_028708061.1
Subsystem: Inositol Metabolism

1. MOTS
   Maltoheptaose -> Maltooligosyltrehalose  (cytosol)
   Genes: WP_051208295.1
2. MOTH
   H2O + Maltooligosyltrehalose -> Maltopentaose + Trehalose  (cytosol)
   Genes: WP_028707658.1
Subsystem: Sugar Metabolism

1. Nicotinate-mononucleotide adenylyltransferase, EC 6.3.5.1
   ATP + Deamino-NAD+ + L-Glutamine + H2O -> AMP + L-Glutamate + H+ + NAD+ + Diphosphate  (cytosol)
   Genes: WP_028709506.1 or WP_036921016.1
2. Purine nucleoside phosphorylase, EC 2.4.2.1
   Phosphate + N Ribosylnicotinamide C11H15N2O5 <-> H+ + Nicotinamide + Alpha-D-Ribose 1-phosphate  (cytosol)
Subsystem: NAD Metabolism

1. NAPRTase, EC 2.4.2.11
   H+ + Nicotinate + 5-Phospho-alpha-D-ribose 1-diphosphate -> Nicotinate D-ribonucleotide + Diphosphate  (cytosol)
   Genes: WP_028707384.1
Subsystem: Nicotinate and nicotinamide metabolism

1. Nucleoside diphosphate kinase  ATPIDP, EC 2.7.4.6
   ATP + IDP -> ADP + ITP  (cytosol)
   Genes: WP_028709512.1
Subsystem: Purine metabolism

1. Nucleoside-triphosphatase (ATP), EC 3.6.4.9
   ATP + H2O -> ADP + H+ + Phosphate  (cytosol)
   Genes: WP_028709251.1 or WP_051209135.1 or WP_084634862.1
2. ATP maintenance requirement, EC 3.6.1.15, 3.6.1.3, 3.6.1.5
   ATP + H2O -> ADP + H+ + Phosphate  (cytosol)
   Genes: none (spontaneous)
Subsystem: Biomass and maintenance functions

1. Oxalate decarboxylase, EC 4.1.1.2
   H+ + Oxalate -> CO2 + Formate  (cytosol)
   Genes: WP_028708168.1
Subsystem: Photorespiration/Glyoxylate Degredation

1. PABB, EC 2.6.1.85
   Chorismate + Ammonium -> 4-amino-4-deoxychorismate + H2O  (cytosol)
Subsystem: Folate biosynthesis

1. Pyruvate dehydrogenase (lipoamide), EC 1.2.4.1
   H+ + Pyruvate + Lipoamide -> CO2 + S-Acetyldihydrolipoamide  (cytosol)
   Genes: WP_028708437.1 or WP_028709072.1 or (WP_028707720.1 and WP_084634639.1)
2. Pyruvate dehydrogenase (dihydrolipoamide) reversible, EC 2.3.1.12
   CoA + S-Acetyldihydrolipoamide <-> Acetyl-CoA + Dihydrolipoamide  (cytosol)
   Genes: WP_028707719.1
Subsystem: Gluconeogenesis

1. Polyphosphate kinase
   ATP + Diphosphate -> ADP + Inorganic triphosphate  (cytosol)
   Genes: WP_028708846.1 or WP_051208543.1
2. Polyphosphate kinase
   ATP + Phosphate -> ADP + Diphosphate  (cytosol)
   Genes: WP_051208543.1
Subsystem: Respiration

1. 4'-Phosphopantothenate:L-cysteine ligase, EC 6.3.2.5
   D-4'-Phosphopantothenate + ATP + L-Cysteine -> N-((R)-4-Phosphopantothenoyl)-L-cysteine + AMP + H+ + Diphosphate  (cytosol)
   Genes: WP_028708525.1
Subsystem: CoA Biosynthesis

1. Pyridoxine oxidase, EC 1.4.3.5
   O2 + Pyridoxine -> Hydrogen peroxide + Pyridoxal  (cytosol)
   Genes: WP_028708964.1
Subsystem: Vitamin B6 metabolism

1. Pyridoxal oxidase, EC 1.4.3.5
   2 Hydrogen peroxide + Pyridoxamine -> 2 H2O + Ammonium + 0.5 O2 + Pyridoxal  (cytosol)
   Genes: WP_028708964.1
Subsystem: Pyridoxine Metabolism

1. D sorbitol transport in via proton symport
   H+ [extracellular space] + D-Sorbitol [extracellular space] -> H+ [cytosol] + D-Sorbitol [cytosol]
Subsystem: Secondary transporters

1. SHCHCS
   Isochorismate + Succinic semialdehyde -> 2-Succinyl-6-hydroxy-2,4-cyclohexadiene-1-carboxylate + Pyruvate  (cytosol)
   Genes: WP_036922542.1
2. SHCHF2
   Fe2+ + Sirohydrochlorin 2 -> 2 H+ + Siroheme  (cytosol)
   Genes: WP_084635345.1
Subsystem: Cofactor Metabolism

1. Succinyl-coA reductase (NADPH), EC 1.2.1.76
   H+ + NADPH + Succinyl-CoA <-> CoA + NADP+ + Succinic semialdehyde  (cytosol)
   Genes: WP_028709679.1
Subsystem: Oxidoreduction of electron transfer metabolites

1. Sulfite reductase  NADPH2, EC 1.8.1.2
   4 H+ + 3 NADPH + Sulfite -> 3 H2O + Hydrogen sulfide + 3 NADP+  (cytosol)
Subsystem: Phosphate and sulfur

1. Ferredoxin-sulfite reductase, EC 1.8.7.1
   8 H+ + Sulfite + 6 Reduced ferredoxin -> 3 H2O + Hydrogen sulfide + 6 Oxidized ferredoxin  (cytosol)
Subsystem: Sulfur Cysteine and methionine metabolism

1. DTDP-4-dehydrorhamnose reductase, EC 1.1.1.133
   DTDP-L-rhamnose + NADP+ <-> DTDP-4-dehydro-6-deoxy-L-mannose + H+ + NADPH  (cytosol)
   Genes: WP_028709196.1
Subsystem: Lipopolysaccharide biosynthesis

1. Hydrogen peroxide reductase (thioredoxin), EC 1.11.1.16
   Hydrogen peroxide + Reduced thioredoxin -> 2 H2O + Oxidized thioredoxin  (cytosol)
   Genes: (WP_028707395.1 and WP_028707550.1) or (WP_028707395.1 and WP_028708969.1)
Subsystem: Cofactor and Prosthetic Group Metabolism

1. Thiaminase, EC 3.5.99.2
   H2O + Thiamin -> 4-Amino-5-hydroxymethyl-2-methylpyrimidine + 4-Methyl-5-(2-hydroxyethyl)-thiazole + H+  (cytosol)
   Genes: WP_028707768.1
Subsystem: Thiamine metabolism

1. Tryptophan transaminase, EC 2.6.1.27
   2-Oxoglutarate + L-Tryptophan <-> L-Glutamate + Indolepyruvate  (cytosol)
   Genes: WP_028708325.1 or WP_084634500.1
Subsystem: Tryptophan metabolism